Pathway: Pyruvate metabolism - Idiomarina sp. X4
KEGG pathway idi00620
Organism: Idiomarina sp. X4 (Prokaryotes > Bacteria > other Gammaproteobacteria > Idiomarina)
Derived from the reference map by orthology, which does not show that the pathway is active here.
Class: Metabolism > Carbohydrate metabolism

## Pyruvate oxidation, pyruvate => acetyl-CoA (module M00307, complete in this genome)
1) Pyruvate + Thiamin diphosphate => 2-(alpha-Hydroxyethyl)thiamine diphosphate. Pyruvate + Thiamin diphosphate <=> 2-(alpha-Hydroxyethyl)thiamine diphosphate + CO2 (R00014, EC 1.2.4.1). Catalysed by pyruvate dehydrogenase E1 component: aceE (CWC33_03405).
2) 2-(alpha-Hydroxyethyl)thiamine diphosphate + Enzyme N6-(lipoyl)lysine <=> [Dihydrolipoyllysine-residue acetyltransferase] S-acetyldihydrolipoyllysine + Thiamin diphosphate (R03270, EC 1.2.4.1). Catalysed by pyruvate dehydrogenase E1 component: aceE.
3) [Dihydrolipoyllysine-residue acetyltransferase] S-acetyldihydrolipoyllysine <=> Acetyl-CoA + Enzyme N6-(dihydrolipoyl)lysine. Acetyl-CoA + Enzyme N6-(dihydrolipoyl)lysine <=> CoA + [Dihydrolipoyllysine-residue acetyltransferase] S-acetyldihydrolipoyllysine (R02569, EC 2.3.1.12). Catalysed by pyruvate dehydrogenase E2 component (dihydrolipoyllysine-residue acetyltransferase): aceF (CWC33_03400).
Alternative to steps 1-3: Pyruvate => Acetyl-CoA. Pyruvate + CoA + NAD+ <=> Acetyl-CoA + CO2 + NADH + H+ (R00209, EC 1.2.1.104). Catalysed by pyruvate dehydrogenase E1 component: aceE; dihydrolipoyl dehydrogenase: lpdA (CWC33_03395); pyruvate dehydrogenase E2 component (dihydrolipoyllysine-residue acetyltransferase): aceF.
4) Enzyme N6-(dihydrolipoyl)lysine <=> Enzyme N6-(lipoyl)lysine. Enzyme N6-(dihydrolipoyl)lysine + NAD+ <=> Enzyme N6-(lipoyl)lysine + NADH + H+ (R07618, EC 1.8.1.4). Catalysed by dihydrolipoyl dehydrogenase: lpdA.

## Further reactions
(S)-Malate <=> Pyruvate + CO2. (S)-Malate + NADP+ <=> Pyruvate + CO2 + NADPH + H+ (R00216, EC 1.1.1.40). Catalysed by malate dehydrogenase (oxaloacetate-decarboxylating)(NADP+): CWC33_06360.
Oxaloacetate <=> (S)-Malate. (S)-Malate + NAD+ <=> Oxaloacetate + NADH + H+ (R00342, EC 1.1.1.37). Catalysed by malate dehydrogenase: CWC33_03320.
Pyruvate <=> Phosphoenolpyruvate. ATP + Pyruvate + H2O <=> AMP + Phosphoenolpyruvate + Orthophosphate (R00199, EC 2.7.9.2). Catalysed by pyruvate, water dikinase: CWC33_11755.
Phosphoenolpyruvate => Pyruvate. ATP + Pyruvate <=> ADP + Phosphoenolpyruvate (R00200, EC 2.7.1.40). Catalysed by pyruvate kinase: pyk (CWC33_12025).
Acetate <=> Acetyl adenylate. ATP + Acetate <=> Diphosphate + Acetyl adenylate (R00316, EC 6.2.1.1). Catalysed by acetyl-CoA synthetase: acs (CWC33_08495).
Acetyl adenylate <=> Acetyl-CoA. Acetyl adenylate + CoA <=> AMP + Acetyl-CoA (R00236, EC 6.2.1.1). Catalysed by acetyl-CoA synthetase: acs.
Acetyl-CoA => Acetoacetyl-CoA. 2 Acetyl-CoA <=> CoA + Acetoacetyl-CoA (R00238, EC 2.3.1.9). Catalysed by acetyl-CoA C-acetyltransferase: CWC33_00545.
Acetyl-CoA => (S)-Malate. (S)-Malate + CoA <=> Acetyl-CoA + H2O + Glyoxylate (R00472, EC 2.3.3.9). Catalysed by malate synthase: CWC33_02675.
(S)-Malate <=> Pyruvate. (S)-Malate + NAD+ <=> Pyruvate + CO2 + NADH + H+ (R00214, EC 1.1.1.38). Catalysed by malate dehydrogenase (oxaloacetate-decarboxylating): CWC33_02735.
Acetyl-CoA => Malonyl-CoA. ATP + Acetyl-CoA + HCO3- <=> ADP + Orthophosphate + Malonyl-CoA (R00742, EC 6.4.1.2). Catalysed by acetyl-CoA carboxylase, biotin carboxylase subunit: accC (CWC33_07280); acetyl-CoA carboxylase carboxyl transferase subunit alpha: CWC33_10125; acetyl-CoA carboxylase carboxyl transferase subunit beta: CWC33_01345; acetyl-CoA carboxylase biotin carboxyl carrier protein: CWC33_07285.
Oxaloacetate <=> Phosphoenolpyruvate. ATP + Oxaloacetate <=> ADP + Phosphoenolpyruvate + CO2 (R00341, EC 4.1.1.49). Catalysed by phosphoenolpyruvate carboxykinase (ATP): pckA (CWC33_04260).
Phosphoenolpyruvate => Pyruvate. Nucleoside triphosphate + Pyruvate <=> NDP + Phosphoenolpyruvate (R02320, EC 2.7.1.40). Catalysed by pyruvate kinase: pyk.
Oxaloacetate => Pyruvate. Oxaloacetate + 2 Sodium cation <=> Pyruvate + CO2 + 2 Sodium cation (R12212, EC 7.2.4.2). Catalysed by oxaloacetate decarboxylase (Na+ extruding) subunit alpha: oadA (CWC33_09885); oxaloacetate decarboxylase (Na+ extruding) subunit gamma: CWC33_09880; carboxybiotin decarboxylase: CWC33_09890.
(S)-Malate <=> Fumarate. (S)-Malate <=> Fumarate + H2O (R01082, EC 4.2.1.2). Catalysed by fumarate hydratase, class I: CWC33_10030; fumarate hydratase, class II: aspA (CWC33_00895).
Ethanol <=> Acetaldehyde. Ethanol + NADP+ <=> Acetaldehyde + NADPH + H+ (R00746, EC 1.1.1.2). Catalysed by alcohol dehydrogenase (NADP+): CWC33_11155.
Acetaldehyde <=> Acetate. Acetaldehyde + NAD+ + H2O <=> Acetate + NADH + H+ (R00710, EC 1.2.1.3). Catalysed by aldehyde dehydrogenase (NAD+): CWC33_08565.
Ethanol <=> Acetaldehyde. Ethanol + NAD+ <=> Acetaldehyde + NADH + H+ (R00754, EC 1.1.1.1). Catalysed by S-(hydroxymethyl)glutathione dehydrogenase / alcohol dehydrogenase: CWC33_09655.
(R)-S-Lactoylglutathione => (R)-Lactate. (R)-S-Lactoylglutathione + H2O <=> Glutathione + (R)-Lactate (R01736, EC 3.1.2.6). Catalysed by hydroxyacylglutathione hydrolase: gloB (CWC33_10070).
(R)-S-Lactoylglutathione <=> Methylglyoxal. (R)-S-Lactoylglutathione <=> Glutathione + Methylglyoxal (R02530, EC 4.4.1.5). Catalysed by lactoylglutathione lyase: CWC33_11185, gloA (CWC33_05535).

## Modules complete in this genome
Pyruvate oxidation, pyruvate => acetyl-CoA (M00307)
